# Protein export - Sphingomonas donggukensis
KEGG pathway sdon03060
Organism: Sphingomonas donggukensis (Prokaryotes > Bacteria > Alphaproteobacteria > Sphingomonas)
Genes are placed on KEGG's reference pathway by orthology. The organism may not use every step.
Class: Genetic Information Processing > Folding, sorting and degradation

The protein export is the active transport of proteins from the cytoplasm to the exterior of the cell, or to the periplasmic compartment in Gram-negative bacteria. The sec dependent pathway is the general protein export system that transports newly synthesized proteins into or across the cell membrane. The translocation channel is formed from a conserved trimeric membrane protein complex, called the Sec61/SecY complex. The twin-arginine translocation (Tat) pathway is another protein transport system that transports folded proteins in bacteria, archaea, and chloroplasts. Many Tat systems comprise three functionally different membrane proteins, TatA, TatB, and TatC, but TatA and TatE seem to have overlapping functions, with TatA having by far the more important role.

## Genes
  secY (M9980_02645): preprotein translocase subunit SecY [K03076]
  secE (M9980_08055): preprotein translocase subunit SecE [K03073]
  secG (M9980_04295): preprotein translocase subunit SecG [K03075]
  secD (M9980_10090): protein translocase subunit SecD [K03072]
  secF (M9980_10095): protein translocase subunit SecF [K03074]
  yajC (M9980_10085): preprotein translocase subunit YajC [K03210]
  yidC (M9980_02825): membrane protein insertase YidC [K03217]
  secA (M9980_03575): preprotein translocase subunit SecA [K03070; EC 7.4.2.8]
  secB (M9980_07425): protein-export chaperone SecB [K03071]
  ffh (M9980_05865): signal recognition particle protein [K03106; EC 3.6.5.4]
  ffs (M9980_06055): signal recognition particle sRNA small type [K01983]
  ftsY (M9980_05885): signal recognition particle-docking protein FtsY [K03110]
  M9980_06835: twin-arginine translocase TatA/TatE family subunit [K03116]
  tatC (M9980_06825): twin-arginine translocase subunit TatC [K03118]
  lepB (M9980_10405): signal peptidase I [K03100; EC 3.4.21.89]
  lepB (M9980_12285): signal peptidase I [K03100; EC 3.4.21.89]
  lspA (M9980_00700): signal peptidase II [K03101; EC 3.4.23.36]
